EMBL GEMs Dermatophilus congolensis DSM 44180 NBRC 105199: Cofactor and Prosthetic Group Biosynthesis
Organism: Dermatophilus congolensis DSM 44180 NBRC 105199
98 reactions and 74 genes.
The model file names no subsystems; reactions are grouped by the subsystem or pathway that their identifiers have in BiGG, VMH, KEGG or MetaCyc, so a group may be only a fragment of its pathway.

- Chorismate + L-Glutamine => 4-amino-4-deoxychorismate + L-Glutamate in the cytosol. 4-amino-4-deoxychorismate synthase (EC 2.6.1.85), encoded by WP_028326765.1.
- 4-amino-4-deoxychorismate => 4-Aminobenzoate + H+ + Pyruvate in the cytosol. 4-aminobenzoate synthase (EC 4.1.3.38), encoded by WP_028326765.1 or mltG.
- Glyceraldehyde 3-phosphate + H+ + Pyruvate => CO2 + 1-deoxy-D-xylulose 5-phosphate in the cytosol. 1-deoxy-D-xylulose 5-phosphate synthase (EC 2.2.1.7), encoded by dxs.
- 1-deoxy-D-xylulose 5-phosphate + H+ + NADPH => 2-C-methyl-D-erythritol 4-phosphate + NADP+ in the cytosol. 1-deoxy-D-xylulose reductoisomerase (EC 1.1.1.267), encoded by WP_028326975.1.
- 2-C-methyl-D-erythritol 4-phosphate + CTP + H+ => 4-(cytidine 5'-diphospho)-2-C-methyl-D-erythritol + Diphosphate in the cytosol. 2-C-methyl-D-erythritol 4-phosphate cytidylyltransferase (EC 2.7.7.60), no gene assigned.
- 4-(cytidine 5'-diphospho)-2-C-methyl-D-erythritol + ATP => 2-phospho-4-(cytidine 5'-diphospho)-2-C-methyl-D-erythritol + ADP + H+ in the cytosol. 4-(cytidine 5'-diphospho)-2-C-methyl-D-erythritol kinase (EC 2.7.1.148), encoded by CKV89_RS10675.
- 2-phospho-4-(cytidine 5'-diphospho)-2-C-methyl-D-erythritol => 2-C-methyl-D-erythritol 2,4-cyclodiphosphate + CMP in the cytosol. 2-C-methyl-D-erythritol 2,4-cyclodiphosphate synthase (EC 4.6.1.12), encoded by ispD.
- 2-C-methyl-D-erythritol 2,4-cyclodiphosphate + NADH => 1-hydroxy-2-methyl-2-(E)-butenyl 4-diphosphate + H2O + NAD+ in the cytosol. 2C-methyl-D-erythritol 2,4 cyclodiphosphate dehydratase, encoded by ispG.
- H+ + 1-hydroxy-2-methyl-2-(E)-butenyl 4-diphosphate + NADH => Dimethylallyl diphosphate + H2O + NAD+ in the cytosol. 1-hydroxy-2-methyl-2-(E)-butenyl 4-diphosphate reductase (dmpp) (EC 1.17.1.2), encoded by rpsA or WP_084440847.1.
- Dimethylallyl diphosphate + Isopentenyl diphosphate => Geranyl diphosphate + Diphosphate in the cytosol. Dimethylallyltranstransferase (EC 2.5.1.1), encoded by CKV89_RS09150.
- Geranyl diphosphate + Isopentenyl diphosphate => Farnesyl diphosphate + Diphosphate in the cytosol. Geranyltranstransferase (EC 2.5.1.10), encoded by CKV89_RS10380 or CKV89_RS09150 or CKV89_RS03515.
- Farnesyl diphosphate + 5 Isopentenyl diphosphate => All-trans-Octaprenyl diphosphate + 5 Diphosphate in the cytosol. Octaprenyl pyrophosphate synthase (EC 2.5.1.90), encoded by CKV89_RS10230.
- 1,4-Dihydroxy-2-naphthoate + All-trans-Octaprenyl diphosphate => 2-Demethylmenaquinone 8 + CO2 + H+ + Diphosphate in the cytosol. 1,4-dihydroxy-2-naphthoate octaprenyltransferase, encoded by CKV89_RS03365.
- Isopentenyl diphosphate <=> Dimethylallyl diphosphate in the cytosol. Isopentenyl-diphosphate D-isomerase (EC 5.3.3.2), encoded by WP_028327617.1.
- H+ + 1-hydroxy-2-methyl-2-(E)-butenyl 4-diphosphate + NADH => H2O + Isopentenyl diphosphate + NAD+ in the cytosol. 1-hydroxy-2-methyl-2-(E)-butenyl 4-diphosphate reductase (ipdp) (EC 1.17.1.2), encoded by rpsA or WP_084440847.1.
- ATP + L-Cysteine + 1-deoxy-D-xylulose 5-phosphate + L-Tyrosine => 4-Methyl-5-(2-phosphoethyl)-thiazole + L-Alanine + AMP + CO2 + H+ + H2O + Diphosphate + 4-Hydroxy-benzyl alcohol in the cytosol. Thiazole phosphate synthesis, encoded by CKV89_RS02725 or thiO.
- 2-Methyl-4-amino-5-hydroxymethylpyrimidine diphosphate + 4-Methyl-5-(2-phosphoethyl)-thiazole + H+ => Diphosphate + Thiamin monophosphate in the cytosol. Thiamine-phosphate diphosphorylase (EC 2.5.1.3), encoded by thiE or thiE.
- ATP + Thiamin monophosphate => ADP + Thiamine diphosphate in the cytosol. Thiamine-phosphate kinase (EC 2.7.4.16), encoded by thiL.
- 2-Oxoglutarate + H+ + Thiamine diphosphate => CO2 + Succinate semialdehyde-thiamin diphosphate anion in the cytosol. 2-oxoglutarate decarboxylase (EC 4.1.1.71), encoded by menD.
- Isochorismate + Succinate semialdehyde-thiamin diphosphate anion => 2-Succinyl-6-hydroxy-2,4-cyclohexadiene-1-carboxylate + Pyruvate + Thiamine diphosphate in the cytosol. 2-succinyl-6-hydroxy-2,4-cyclohexadiene 1-carboxylate synthase, encoded by menD.
- 2-Succinyl-6-hydroxy-2,4-cyclohexadiene-1-carboxylate => H2O + O-Succinylbenzoate in the cytosol. O-succinylbenzoate-CoA synthase (EC 4.2.1.113), encoded by CKV89_RS03405.
- ATP + CoA + O-Succinylbenzoate => AMP + Diphosphate + O-Succinylbenzoyl-CoA in the cytosol. O-succinylbenzoate-CoA ligase (EC 6.2.1.26), encoded by CKV89_RS03375.
- O-Succinylbenzoyl-CoA => CoA + 1,4-Dihydroxy-2-naphthoate in the cytosol. Naphthoate synthase (EC 4.1.3.36), encoded by CKV89_RS03390.
- 2 H2O + Thiamine diphosphate => H+ + 2 Phosphate + Thiamin in the cytosol. Acidphosphatase (EC 3.1.3.2), no gene assigned.
- L-Alanine + Pyridoxal 5'-phosphate => Pyridoxamine 5'-phosphate + Pyruvate in the cytosol. Alanine transaminase, encoded by CKV89_RS04915.
- H2O + O2 + Pyridoxamine 5'-phosphate => Hydrogen peroxide + Ammonium + Pyridoxal 5'-phosphate in the cytosol. Pyridoxamine 5'-phosphate oxidase (EC 1.4.3.5), no gene assigned.
- D-Alanine + Pyridoxal 5'-phosphate => Pyridoxamine 5'-phosphate + Pyruvate in the cytosol. D-alanine transaminase, encoded by CKV89_RS04915.
- ATP + Dihydropteroate + L-Glutamate => ADP + 7,8-Dihydrofolate + H+ + Phosphate in the cytosol. Dihydrofolate synthase (EC 6.3.2.17), encoded by WP_084441451.1.
- 7,8-Dihydrofolate + H+ + NADPH <=> NADP+ + 5,6,7,8-Tetrahydrofolate in the cytosol. Dihydrofolate reductase (EC 1.5.1.3), encoded by WP_028327671.1.
- ATP + L-Cysteine + L-Glutamate => ADP + Gamma-L-Glutamyl-L-cysteine + H+ + Phosphate in the cytosol. Gamma-glutamylcysteine synthetase (EC 6.3.2.2), encoded by CKV89_RS04715.
- ATP + Gamma-L-Glutamyl-L-cysteine + Glycine => ADP + Reduced glutathione + H+ + Phosphate in the cytosol. Glutathione synthetase (EC 6.3.2.3), no gene assigned.
- Oxidized glutathione + H+ + NADPH <=> 2 Reduced glutathione + NADP+ in the cytosol. Glutathione oxidoreductase (EC 1.8.1.7), encoded by CKV89_RS06335.
- ATP + L-Glutamate + TRNA (Glu) => AMP + L-Glutamyl-tRNA(Glu) + Diphosphate in the cytosol. Glutamyl-tRNA synthetase (EC 6.1.1.24), encoded by gltX.
- L-Glutamyl-tRNA(Glu) + H+ + NADPH => L-Glutamate 1-semialdehyde + NADP+ + TRNA (Glu) in the cytosol. Glutamyl-tRNA reductase (EC 1.2.1.70), encoded by CKV89_RS03310.
- L-Glutamate 1-semialdehyde <=> 5-Amino-4-oxopentanoate in the cytosol. Glutamate-1-semialdehyde aminotransferase (EC 5.4.3.8), encoded by hemL.
- 2 5-Amino-4-oxopentanoate => H+ + 2 H2O + Porphobilinogen in the cytosol. Porphobilinogen synthase (EC 4.2.1.24), encoded by hemB.
- H2O + 4 Porphobilinogen => Hydroxymethylbilane + 4 Ammonium in the cytosol. Hydroxymethylbilane synthase (EC 4.3.1.8), encoded by hemC.
- Hydroxymethylbilane => H2O + Uroporphyrinogen III in the cytosol. Uroporphyrinogen-III synthase (EC 4.2.1.75), encoded by CKV89_RS03320.
- 2 S-Adenosyl-L-methionine + Uroporphyrinogen III => 2 S-Adenosyl-L-homocysteine + Dihydrosirohydrochlorin + H+ in the cytosol. Uroporphyrinogen methyltransferase (EC 2.1.1.107), encoded by WP_084441179.1.
- Dihydrosirohydrochlorin + NAD+ => H+ + NADH + Sirohydrochlorin in the cytosol. Sirohydrochlorin dehydrogenase (NAD) (EC 1.3.1.76), encoded by WP_084441179.1.
- Fe2+ + Sirohydrochlorin => 3 H+ + Siroheme in the cytosol. Sirohydrochlorin ferrochelatase (EC 4.99.1.4), encoded by WP_084441179.1.
- Dihydrosirohydrochlorin + NAD+ => H+ + NADH + Sirohydrochlorin 2 in the cytosol. SHCHD3, encoded by WP_084441179.1.
- 4 H+ + Uroporphyrinogen III => 4 CO2 + Coproporphyrinogen III in the cytosol. Uroporphyrinogen decarboxylase (uroporphyrinogen III) (EC 4.1.1.37), encoded by hemE.
- Coproporphyrinogen III + 2 H+ + O2 => 2 CO2 + 2 H2O + Protoporphyrinogen IX in the cytosol. Coproporphyrinogen oxidase (O2 required) (EC 1.3.3.3), encoded by hemW.
- 1.5 O2 + Protoporphyrinogen IX => 3 H2O + Protoporphyrin in the cytosol. Protoporphyrinogen oxidase (aerobic) (EC 1.3.3.4), encoded by WP_028327625.1.
- Fe2+ + Protoporphyrin => 2 H+ + Protoheme in the cytosol. Ferrochelatase (EC 4.99.1.1), encoded by WP_051277101.1.
- 5-amino-1-(5-phospho-D-ribosyl)imidazole + H2O => 4-Amino-2-methyl-5-phosphomethylpyrimidine + 2 Formate + 4 H+ in the cytosol. 4-amino-2-methyl-5-phosphomethylpyrimidine synthetase, no gene assigned.
- 4-Amino-2-methyl-5-phosphomethylpyrimidine + ATP => 2-Methyl-4-amino-5-hydroxymethylpyrimidine diphosphate + ADP in the cytosol. Phosphomethylpyrimidine kinase (EC 2.7.4.7), encoded by thiD or CKV89_RS01140.
- Dethiobiotin + 2 Sulfur <=> Biotin + Hydrogen sulfide in the cytosol. Biotin synthase (EC 2.8.1.6), encoded by bioB.
- ATP + Cobinamide + H+ <=> Adenosyl cobinamide + Inorganic triphosphate in the cytosol. Cobinamide adenyltransferase (EC 2.5.1.17), encoded by cobO.
- ATP + Cob(I)alamin + H+ <=> Adenosylcobalamin + Inorganic triphosphate in the cytosol. Cob(I)alamin adenosyltransferase (EC 2.5.1.17), encoded by cobO.
- ATP + Cobinamide + H2O => Adenosyl cobinamide + Phosphate + Diphosphate in the cytosol. Cobinamide adenyltransferase, no gene assigned.
- ATP + Cob(I)alamin + H2O => Adenosylcobalamin + Phosphate + Diphosphate in the cytosol. Cob(I)alamin adenosyltransferase (EC 2.5.1.17), no gene assigned.
- Chorismate => 4-Hydroxybenzoate + Pyruvate in the cytosol. Chorismate pyruvate lyase (EC 4.1.3.40), no gene assigned.
- D-Ribulose 5-phosphate => 3,4-dihydroxy-2-butanone 4-phosphate + Formate + H+ in the cytosol. 3,4-Dihydroxy-2-butanone-4-phosphate synthase (EC 4.1.99.12), no gene assigned.
- 4-(1-D-Ribitylamino)-5-aminouracil + 3,4-dihydroxy-2-butanone 4-phosphate => 6,7-Dimethyl-8-(1-D-ribityl)lumazine + 2 H2O + Phosphate in the cytosol. Riboflavin synthase (EC 2.5.1.78), encoded by ribH and CKV89_RS06190.
- 2 6,7-Dimethyl-8-(1-D-ribityl)lumazine => 4-(1-D-Ribitylamino)-5-aminouracil + Riboflavin in the cytosol. Riboflavin synthase (EC 2.5.1.9), encoded by ribH and CKV89_RS06190.
- ATP + Riboflavin => ADP + FMN + H+ in the cytosol. Riboflavin kinase (EC 2.7.1.26), encoded by CKV89_RS05515.
- ATP + FMN + H+ => FAD + Diphosphate in the cytosol. FMN adenylyltransferase (EC 2.7.7.2), encoded by CKV89_RS05515.
- FMN + H+ + NADH => Reduced FMN + NAD+ in the cytosol. FMN reductase (EC 1.5.1.42), encoded by CKV89_RS01245.
- FMN + H+ + NADPH => Reduced FMN + NADP+ in the cytosol. FMN reductase (EC 1.5.1.39), encoded by CKV89_RS01245.
- FAD + H+ + NADH => FADH2 + NAD+ in the cytosol. FAD reductase (EC 1.5.1.45), encoded by thiM.
- ATP + GDP => AMP + H+ + Guanosine 3',5'-bis(diphosphate) in the cytosol. GDP diphosphokinase (EC 2.7.6.5), no gene assigned.
- H2O + Guanosine 3',5'-bis(diphosphate) => GDP + Diphosphate in the cytosol. Guanosine-3',5'-bis(diphosphate) 3'-diphosphatase (EC 3.1.7.2), encoded by CKV89_RS10465.
- Reduced glutathione + H2O => Cys-Gly + L-Glutamate in the periplasm. Glutathione hydralase (periplasmic) (EC 3.4.19, 3.4.19.13), encoded by CKV89_RS04715.
- GTP + H2O => 2-Amino-4-hydroxy-6-(erythro-1,2,3-trihydroxypropyl)dihydropteridine triphosphate + Formate + H+ in the cytosol. GTP cyclohydrolase I (EC 3.5.4.16), encoded by folE.
- 2-Amino-4-hydroxy-6-(erythro-1,2,3-trihydroxypropyl)dihydropteridine triphosphate + H2O => Dihydroneopterin monophosphate + H+ + Diphosphate in the cytosol. Dihydroneopterin triphosphate pyrophosphatase (EC 3.6.1.67), encoded by recQ.
- Dihydroneopterin monophosphate + H2O => Dihydroneopterin + Phosphate in the cytosol. Dihydroneopterin monophosphate dephosphorylase (EC 3.6.1.-), encoded by CKV89_RS02190 or arsA or recQ.
- GTP + 3 H2O => 2,5-Diamino-6-(ribosylamino)-4-(3H)-pyrimidinone 5'-phosphate + Formate + 2 H+ + Diphosphate in the cytosol. GTP cyclohydrolase II (25drapp) (EC 3.5.4.25), no gene assigned.
- 2,5-Diamino-6-(ribosylamino)-4-(3H)-pyrimidinone 5'-phosphate + H+ + H2O => 5-Amino-6-(5'-phosphoribosylamino)uracil + Ammonium in the cytosol. Diaminohydroxyphosphoribosylaminopryrimidine deaminase (25drapp) (EC 3.5.4.26), encoded by ribD.
- 5-Amino-6-(5'-phosphoribosylamino)uracil + H+ + NADPH => 5-Amino-6-(5'-phosphoribitylamino)uracil + NADP+ in the cytosol. 5-amino-6-(5-phosphoribosylamino)uracil reductase (EC 1.1.1.193), no gene assigned.
- 5-Amino-6-(5'-phosphoribitylamino)uracil + H2O => 4-(1-D-Ribitylamino)-5-aminouracil + Phosphate in the cytosol. Pyrimidine phosphatase (EC 3.1.3.-), no gene assigned.
- ATP + GTP => AMP + Guanosine 3'-diphosphate 5'-triphosphate + H+ in the cytosol. GTP diphosphokinase (EC 2.7.6.5), encoded by WP_028326220.1 or WP_034400517.1.
- Guanosine 3'-diphosphate 5'-triphosphate + H2O => GTP + Diphosphate in the cytosol. Guanosine 3'-diphosphate 5'-triphosphate 3'-diphosphatase (EC 3.1.7.2), encoded by CKV89_RS10465.
- 4-Methyl-5-(2-hydroxyethyl)-thiazole + ATP => 4-Methyl-5-(2-phosphoethyl)-thiazole + ADP + H+ in the cytosol. Hydroxyethylthiazole kinase (EC 2.7.1.50), encoded by thiM.
- 4-Amino-5-hydroxymethyl-2-methylpyrimidine + ATP => 4-Amino-2-methyl-5-phosphomethylpyrimidine + ADP + H+ in the cytosol. Hydroxymethylpyrimidine kinase (ATP) (EC 2.7.1.49), encoded by thiD or CKV89_RS01140.
- Chorismate <=> Isochorismate in the cytosol. Isochorismate synthase (EC 5.4.4.2), encoded by WP_028326600.1.
- H2O + Isochorismate => 2,3-Dihydro-2,3-dihydroxybenzoate + Pyruvate in the cytosol. Isochorismatase (EC 3.3.2.1), encoded by CKV89_RS04050.
- 2,3-Dihydro-2,3-dihydroxybenzoate + NAD+ <=> 2,3-Dihydroxybenzoate + H+ + NADH in the cytosol. 2,3-dihydro-2,3-dihydroxybenzoate dehydrogenase (EC 1.3.1.28), no gene assigned.
- 2,3-Dihydroxybenzoate + ATP + H+ => (2,3-Dihydroxybenzoyl)adenylate + Diphosphate in the cytosol. 2,3-dihydroxybenzoate adenylate synthase (EC 2.7.7.58), no gene assigned.
- 3 (2,3-Dihydroxybenzoyl)adenylate + 3 L-seryl-AMP => 6 AMP + Enterochelin + 9 H+ in the cytosol. Enterochelin synthase, encoded by CKV89_RS11090.
- 3-Methyl-2-oxobutanoate + H2O + 5,10-Methylenetetrahydrofolate => 2-Dehydropantoate + 5,6,7,8-Tetrahydrofolate in the cytosol. 3-methyl-2-oxobutanoate hydroxymethyltransferase (EC 2.1.2.11), no gene assigned.
- 2-Dehydropantoate + H+ + NADPH => NADP+ + (R)-Pantoate in the cytosol. 2-dehydropantoate 2-reductase (EC 1.1.1.169), encoded by ilvC.
- Beta-Alanine + ATP + (R)-Pantoate => AMP + H+ + (R)-Pantothenate + Diphosphate in the cytosol. Pantothenate synthase (EC 6.3.2.1), encoded by der.
- ATP + (R)-Pantothenate => D-4'-Phosphopantothenate + ADP + H+ in the cytosol. Pantothenate kinase (EC 2.7.1.33), encoded by WP_051277179.1.
- D-4'-Phosphopantothenate + CTP + L-Cysteine => N-((R)-4-Phosphopantothenoyl)-L-cysteine + CMP + H+ + Diphosphate in the cytosol. Phosphopantothenate-cysteine ligase (EC 6.3.2.5), encoded by coaBC.
- N-((R)-4-Phosphopantothenoyl)-L-cysteine + H+ => CO2 + Pantetheine 4'-phosphate in the cytosol. Phosphopantothenoylcysteine decarboxylase (EC 4.1.1.36), encoded by coaBC.
- ATP + H+ + Pantetheine 4'-phosphate => Dephospho-CoA + Diphosphate in the cytosol. Pantetheine-phosphate adenylyltransferase (EC 2.7.7.3), encoded by coaD.
- ATP + Dephospho-CoA => ADP + CoA + H+ in the cytosol. Dephospho-CoA kinase (EC 2.7.1.24), encoded by coaE.
- H2O + NAD+ => AMP + 2 H+ + NMN in the cytosol. NAD diphosphatase (EC 3.6.1.9), encoded by WP_084440835.1 or WP_084440979.1.
- H2O + NMN => H+ + Nicotinamide + Alpha-D-Ribose 5-phosphate in the cytosol. NMN nucleosidase (EC 3.2.2.14), no gene assigned.
- H2O + Nicotinamide => Nicotinate + Ammonium in the cytosol. Nicotinamidase (EC 3.5.1.19), encoded by WP_084441336.1.
- ATP + NAD+ => ADP + H+ + NADP+ in the cytosol. NAD kinase (EC 2.7.1.23), encoded by CKV89_RS05855.
- ATP + Deamino-NAD+ + Ammonium => AMP + H+ + NAD+ + Diphosphate in the cytosol. NAD synthase (nh3) (EC 6.3.1.5), encoded by WP_084440934.1 or nadE.
- ATP + N Ribosylnicotinamide C11H15N2O5 => ADP + H+ + NMN in the cytosol. Ribosylnicotinamide kinase (EC 2.7.1.22), encoded by WP_084441071.1.
- ATP + H+ + L-Serine <=> Diphosphate + L-seryl-AMP in the cytosol. (L-seryl)adenylate synthase, encoded by CKV89_RS01655.
- H2O + Pyridoxine 5'-phosphate => Phosphate + Pyridoxine in the cytosol. Pyridoxine 5-phosphate phosphatase (EC 3.1.3.74), encoded by WP_084441118.1.
- ATP + Pyridoxine => ADP + H+ + Pyridoxine 5'-phosphate in the cytosol. Pyridoxine kinase (EC 2.7.1.35), no gene assigned.